Organism: Cognaticolwellia beringensis. Proteins placed by automatic annotation (unreviewed entries).

Sub-pathway: ppGpp from GDP
Step 1 of 1: guanosine-3',5'-bis(diphosphate) 3'-diphosphatase (EC 3.1.7.2). Genes: B5D82_08830 (A0A222G7S7)
  guanosine 3',5'-bis(diphosphate) + H2O = GDP + diphosphate + H(+) [RHEA:14253]

Pathway: ppGpp biosynthesis (purine metabolism) in Cognaticolwellia beringensis.
